A KEGG organism pathway
Organism: Clostridium perfringens ATCC 13124 (Prokaryotes > Bacteria > Clostridia > Clostridium)
Genes are placed on KEGG's reference pathway by orthology. The organism may not use every step.

Reactions
- (3S)-3-Hydroxyadipyl-CoA => 3-Oxoadipyl-CoA. (3S)-3-Hydroxyadipyl-CoA + NAD+ <=> 3-Oxoadipyl-CoA + NADH + H+ (R06941, EC 1.1.1.157). Catalysed by 3-hydroxybutyryl-CoA dehydrogenase: hbd (CPF_2581).
- Phenylpyruvate <=> L-Phenylalanine. L-Phenylalanine + 2-Oxoglutarate <=> Phenylpyruvate + L-Glutamate (R00694, EC 2.6.1.1). Catalysed by aspartate aminotransferase: aspB (CPF_1924).
- L-Phenylalanine => N-Acetyl-L-phenylalanine. Acetyl-CoA + L-Phenylalanine <=> CoA + N-Acetyl-L-phenylalanine (R00693, EC 2.3.1.53). Catalysed by L-phenylalanine/L-methionine N-acetyltransferase: CPF_0811.

Name of this pathway: Phenylalanine metabolism - Clostridium perfringens ATCC 13124
KEGG pathway cpf00360
Class: Metabolism > Amino acid metabolism
